# Oxidative phosphorylation - Nocardia nova
KEGG pathway nno00190
Organism: Nocardia nova (Prokaryotes > Bacteria > Actinomycetota > Nocardia)
Derived from the reference map by orthology, which does not show that the pathway is active here.
Class: Metabolism > Energy metabolism

Reactions:
- Succinate + Quinone => Fumarate + Hydroquinone. Quinone + Succinate <=> Hydroquinone + Fumarate (R02164, EC 1.3.5.1). Catalysed by succinate dehydrogenase flavoprotein subunit: sdhA (NONO_c11120), NONO_c75630; succinate dehydrogenase iron-sulfur subunit: sdhB (NONO_c11110), NONO_c75640; succinate dehydrogenase cytochrome b subunit: sdhC (NONO_c11140); succinate dehydrogenase membrane anchor subunit: sdhD (NONO_c11130).
- Ubiquinone + NADH + H+ => Ubiquinol + NAD+. Ubiquinone + NADH + H+ + 4 H+ <=> Ubiquinol + NAD+ + 4 H+ (R11945, EC 7.1.1.2). Catalysed by NADH-quinone oxidoreductase subunit A: nuoA (NONO_c39900); NADH-quinone oxidoreductase subunit B: nuoB (NONO_c39910); NADH-quinone oxidoreductase subunit C: nuoD1 (NONO_c39920); NADH-quinone oxidoreductase subunit D: nuoD2 (NONO_c39930); NADH-quinone oxidoreductase subunit E: nuoE (NONO_c39940); NADH-quinone oxidoreductase subunit F: nuoF (NONO_c39950); NADH-quinone oxidoreductase subunit G: nuoG (NONO_c39960); NADH-quinone oxidoreductase subunit H: nuoH_I (NONO_c39970); NADH-quinone oxidoreductase subunit J: nuoJ (NONO_c39980); NADH-quinone oxidoreductase subunit K: nuoK (NONO_c39990); NADH-quinone oxidoreductase subunit L: nuoL (NONO_c40000); NADH-quinone oxidoreductase subunit M: nuoM (NONO_c40010); NADH-quinone oxidoreductase subunit N: nuoN (NONO_c40020).

Other genes on the map:
- NONO_c19840: NADH dehydrogenase [K03885; EC 1.6.5.9]
- NONO_c28870: NADH dehydrogenase-like protein [K03885; EC 1.6.5.9]
- NONO_c32570: putative NADH dehydrogenase [K03885; EC 1.6.5.9]
- NONO_c70140: NADH dehydrogenase-like protein [K03885; EC 1.6.5.9]
- NONO_c25730: NADH dehydrogenase, FAD-containing subunit [K03885; EC 1.6.5.9]
- NONO_c47250: putative oxidoreductase [K03885; EC 1.6.5.9]
- NONO_c71430: putative oxidoreductase [K03885; EC 1.6.5.9]
- qcrA (NONO_c23260): ubiquinol-cytochrome c reductase iron-sulfur subunit [K03890; EC 7.1.1.8]
- qcrB1 (NONO_c02320): ubiquinol-cytochrome c reductase cytochrome b subunit [K03891; EC 7.1.1.8]
- qcrB2 (NONO_c23270): ubiquinol-cytochrome c reductase cytochrome b subunit [K03891; EC 7.1.1.8]
- qcrC (NONO_c23250): ubiquinol-cytochrome c reductase cytochrome c subunit [K03889; EC 7.1.1.8]
- ctaB (NONO_c44490): protoheme IX farnesyltransferase [K02257; EC 2.5.1.141]
- ctaF (NONO_c23010): putative cytochrome c oxidase polypeptide 4 [K27109; EC 7.1.1.9]
- ctaE (NONO_c23240): putative cytochrome c oxidase subunit 3 [K02276; EC 7.1.1.9]
- ctaD1 (NONO_c19690): cytochrome c oxidase subunit alpha [K02274; EC 7.1.1.9]
- ctaD2 (NONO_c35500): cytochrome c oxidase subunit 1 [K02274; EC 7.1.1.9]
- ctaC (NONO_c23000): putative cytochrome c oxidase subunit 2 [K02275; EC 7.1.1.9]
- NONO_c44400: putative cytochrome oxidase assembly protein [K02259; EC 1.17.99.9]
- cydA (NONO_c06100): cytochrome D ubiquinol oxidase subunit I [K00425; EC 7.1.1.7]
- cydB (NONO_c06110): cytochrome d ubiquinol oxidase subunit II [K00426; EC 7.1.1.7]
- atpA (NONO_c12570): ATP synthase subunit alpha [K02111; EC 7.1.2.2, 7.2.2.1]
- atpD (NONO_c12590): ATP synthase subunit beta [K02112; EC 7.1.2.2, 7.2.2.1]
- atpG (NONO_c12580): ATP synthase gamma chain [K02115]
- atpH (NONO_c12560): ATP synthase subunit delta [K02113]
- atpC (NONO_c12600): ATP synthase epsilon chain [K02114]
- atpB1 (NONO_c12530): ATP synthase subunit a [K02108]
- atpB2 (NONO_c67430): ATP synthase subunit a [K02108]
- atpF1 (NONO_c12550): ATP synthase subunit b [K02109]
- NONO_c67400: putative ATP synthase subunit b [K02109]
- atpF2 (NONO_c67410): ATP synthase subunit b [K02109]
- NONO_c12540: ATP synthase, F0 subunit c [K02110]
- atpE (NONO_c67420): ATP synthase subunit c [K02110]
- ppa (NONO_c04140): inorganic pyrophosphatase [K01507; EC 3.6.1.1]
- ppk (NONO_c56700): polyphosphate kinase [K00937; EC 2.7.4.1]

Modules complete in this genome:
- Succinate dehydrogenase, prokaryotes (M00149)
- Cytochrome bc1 complex respiratory unit (M00151)
- Cytochrome c oxidase, prokaryotes (M00155)
- F-type ATPase, prokaryotes and chloroplasts (M00157)
